# Starch and sucrose metabolism - Chelonus insularis
KEGG pathway cins00500
Organism: Chelonus insularis (Eukaryotes > Animals > Insects > Hymenoptera)
The steps and any description are KEGG's general ones. This genome's genes are matched to them by orthology.
Class: Metabolism > Carbohydrate metabolism

Glycogen biosynthesis, glucose-1P => glycogen/starch (module M00854, partly present)
1) D-Glucose 1-phosphate => UDP-glucose. UTP + D-Glucose 1-phosphate <=> Diphosphate + UDP-glucose (R00289, EC 2.7.7.9). Catalysed by UTP--glucose-1-phosphate uridylyltransferase: UGP (118074031).
2) UDP-glucose => Amylose. UDP-glucose + Amylose <=> UDP + Amylose (R00292, EC 2.4.1.11). Catalysed by glycogen synthase: GlyS (118064857).
3) From the substrate of step 1: D-Glucose 1-phosphate => ADP-glucose. Reaction R00948. No gene is listed for this step.
4) ADP-glucose => Amylose. Reaction R02421. No gene is listed for this step.
5) Amylose <=> Starch (R02110, EC 2.4.1.18). Catalysed by 1,4-alpha-glucan branching enzyme: AGBE (118065511).

Glycogen degradation, glycogen => glucose-6P (module M00855, partly present)
1) Starch => D-Glucose 1-phosphate. Starch + Orthophosphate <=> Amylose + D-Glucose 1-phosphate (R02111, EC 2.4.1.1). Catalysed by glycogen debranching enzyme: 118074260.
2) D-Glucose 1-phosphate <=> D-Glucose 6-phosphate (R08639, EC 5.4.2.2). Catalysed by phosphoglucomutase: Pgm1 (118071736).

Further reactions
- D-Glucose => D-Glucose 6-phosphate. ATP + D-Glucose <=> ADP + D-Glucose 6-phosphate (R00299, EC 2.7.1.1). Catalysed by hexokinase: 118066421, Hex-A (118074897).
- alpha,alpha-Trehalose => D-Glucose. alpha,alpha-Trehalose + H2O <=> 2 D-Glucose (R00010, EC 3.2.1.28). Catalysed by alpha,alpha-trehalase: 118064182, Treh (118072954).
- D-Glucose 6-phosphate <=> D-Fructose 6-phosphate (R00771, EC 5.3.1.9). Catalysed by glucose-6-phosphate isomerase: Pgi (118069189).
- UDP-glucose + D-Glucose 6-phosphate => alpha,alpha'-Trehalose 6-phosphate. UDP-glucose + alpha-D-Glucose 6-phosphate <=> UDP + alpha,alpha'-Trehalose 6-phosphate (R02737, EC 2.4.1.15). Catalysed by trehalose 6-phosphate synthase/phosphatase: Tps1 (118065385).
- alpha,alpha'-Trehalose 6-phosphate => alpha,alpha-Trehalose. alpha,alpha'-Trehalose 6-phosphate + H2O <=> alpha,alpha-Trehalose + Orthophosphate (R02778, EC 3.1.3.12). Catalysed by trehalose 6-phosphate synthase/phosphatase: Tps1.
- Starch <=> Dextrin + Maltose (R02112, EC 3.2.1.1). Catalysed by alpha-amylase: 118073053, 118074149.
- Maltose => D-Glucose. Maltose + H2O <=> 2 D-Glucose (R00028, EC 3.2.1.20). Catalysed by alpha-glucosidase: 118072430, 118072431, 118072432, 118072433; lysosomal alpha-glucosidase: 118068339.
- Maltodextrin => Maltose. Maltodextrin + H2O <=> Maltose (R11262, EC 3.2.1.1). Catalysed by alpha-amylase: 118073053, 118074149.
- Sucrose => D-Glucose + D-Fructose. Sucrose + H2O <=> D-Fructose + D-Glucose (R00801, EC 3.2.1.20). Catalysed by alpha-glucosidase: 118072430, 118072431, 118072432, 118072433; lysosomal alpha-glucosidase: 118068339.
- D-Fructose => D-Fructose 6-phosphate. ATP + D-Fructose <=> ADP + D-Fructose 6-phosphate (R00760, EC 2.7.1.1). Catalysed by hexokinase: 118066421, Hex-A.

Other genes on the map
- Pgm2a (118070046): glucose 1,6-bisphosphate synthase [K15779; EC 5.4.2.2, 5.4.2.7]
